AGORA2 Agrobacterium tumefaciens F2, a genome-scale metabolic model of Agrobacterium tumefaciens F2: subsystems with one or two reactions

Polycyclic aromatic hydrocarbon degradation
- 1-Hydroxy-2-naphthoate + 2 proton + Nicotinamide adenine dinucleotide - reduced + O2 => 1,2-Naphthalenediol + Carbon dioxide + Water + Nicotinamide adenine dinucleotide in the cytosol. Salicylate hydroxylase (EC 1.14.13.1), encoded by g.23531.CDS.2006.
- proton + Nicotinamide adenine dinucleotide - reduced + O2 + Salicylic acid, o-Hydroxybenzoic acid => Catechol + Carbon dioxide + Water + Nicotinamide adenine dinucleotide in the cytosol. salicylate,NADH:oxygen oxidoreductase (1-hydroxylating, decarboxylating) (EC 1.14.13.1), encoded by g.23531.CDS.2006.

Aminobenzoate degradation
- 4-hydroxybenzoate + proton <=> Carbon dioxide + Phenol in the cytosol. 4 hydroxybenzoate carboxy lyase phenol forming, encoded by g.23531.CDS.2354.
- 4-nitrophenyl phosphate(2-) + Water => proton + hydrogenphosphate + 4-Hydroxynitrobenzene, p-Nitrophenol in the cytosol. 4-Nitrophenyl phosphate phosphohydrolase (EC 3.1.3.1, 3.1.3.2, 3.1.3.41), encoded by g.23531.CDS.3262 or g.23531.CDS.2011.

Nucleotide sugar metabolism
- dTTP + D-Glucose 1-phosphate + proton => dTDP-glucose(2-) + Diphosphate in the cytosol. Glucose-1-Phosphate Thymidylyltransferase (EC 2.7.7.24), encoded by g.23531.CDS.462.
- dTDP-glucose(2-) => dTDP-4-dehydro-6-deoxy-alpha-D-glucose(2-) + Water in the cytosol. DTDPglucose 4, 6-Dehydratase (EC 4.2.1.46), encoded by g.23531.CDS.809 or g.23531.CDS.4520.

Heparan sulfate degradation
- Water + Lactulose => D-Fructose + D-Galactose in the cytosol. B-galactosidase (Lactulose), encoded by 1050720.3.5231_16.peg.

Bile acid metabolism
- glycochenodeoxycholate + Water => chenodeoxycholate + Glycine + proton in the periplasm. Glycochenodeoxycholate hydrolysis by bile salt hydrolase (EC 3.5.1.24), periplasmatic, no gene assigned.

tRNA Charging
- ATP + L-glutamate + tRNA (Glu) => AMP + L-Glutamyl-tRNA(Glu) + Diphosphate in the cytosol. Glutamyl-tRNA synthetase (EC 6.1.1.17), encoded by g.23531.CDS.3293.

Miscellaneous
- Carbon dioxide + Water <=> proton + Bicarbonate in the cytosol. Carboxylic Acid Dissociation (EC 4.2.1.1), encoded by g.23531.CDS.502.
- Hydrogen peroxide + methanol => formaldehyde + 2 Water in the cytosol. Peroxidase (Multiple Substrates) (EC 1.11.1.21, 1.11.1.6, 1.11.1.7), encoded by g.23531.CDS.4475 or g.23531.CDS.4475.

Taurine and hypotaurine metabolism
- L-cysteate(1-) + proton => Carbon dioxide + Taurine in the cytosol. 3-Sulfoalanine Carboxy-Lyase (EC 4.1.1.15, 4.1.1.29), encoded by g.23531.CDS.4808.

Squalene and cholesterol synthesis
- ATP + (R)-mevalonate => (R)-5-phosphonatomevalonate(3-) + ADP + proton in the cytosol. Mevalonate Kinase (ATP) Cytosol, encoded by g.23531.CDS.4135 or g.23531.CDS.1249 or g.23531.CDS.52 or g.23531.CDS.180.

Oxidative phosphorylation
- Water + Diphosphate => proton + 2 hydrogenphosphate in the cytosol. Inorganic Diphosphatase (EC 3.6.1.1), encoded by g.23531.CDS.287.

Others
- Nicotinamide adenine dinucleotide phosphate + Protein dithiol <=> proton + Nicotinamide adenine dinucleotide phosphate - reduced + Protein disulfide in the cytosol. NADPH protein-disulfide oxidoreductase, encoded by g.23531.CDS.912.
- Water + Peptide-L-methionine + Oxidized thioredoxin <=> Peptide-L-methionine (R)-S-oxide + Reduced thioredoxin in the cytosol. Peptide-methionine thioredoxin-disulfide S-oxidoreductase, encoded by g.23531.CDS.2979 or g.23531.CDS.3015.

Vitamin A metabolism
- Nicotinamide adenine dinucleotide + All-trans-Retinol <=> proton + Nicotinamide adenine dinucleotide - reduced + All-trans-Retinal in the cytosol. Retinol Dehydrogenase (All-Trans) (EC 1.1.1.1, 1.1.1.105), encoded by g.23531.CDS.2144 or g.23531.CDS.881 or g.23531.CDS.1262 or g.23531.CDS.4212 or g.23531.CDS.2512 or g.23531.CDS.1894 or g.23531.CDS.910 or g.23531.CDS.1385 or g.23531.CDS.1143.

Bile acid synthesis
- choloyl-CoA(4-) + Water => Cholate + Coenzyme A + proton in the cytosol. Palmitoyl Coenzyme A Hydrolase, encoded by g.23531.CDS.4433.
- Nicotinamide adenine dinucleotide + 5beta-cholestane-3alpha,7alpha,26-triol <=> proton + Nicotinamide adenine dinucleotide - reduced + 3alpha,7alpha-dihydroxy-5beta-cholestan-26-al in the cytosol. Alcohol Dehydrogenase Bile Acid Biosynthesis, encoded by g.23531.CDS.910 or g.23531.CDS.1143 or g.23531.CDS.1385 or g.23531.CDS.2144 or g.23531.CDS.881 or g.23531.CDS.1262 or g.23531.CDS.4212 or g.23531.CDS.2512 or g.23531.CDS.1894.

ROS detoxification
- 2 proton + 2 superoxide => Hydrogen peroxide + O2 in the cytosol. Superoxide Dismutase (EC 1.15.1.1), encoded by g.23531.CDS.1317 or (g.23531.CDS.4523 or g.23531.CDS.4187).
- 2 Hydrogen peroxide => 2 Water + O2 in the cytosol. Hydrogen-Peroxide:Hydrogen-Peroxide Oxidoreductase Ec:1.11.1.6, encoded by g.23531.CDS.4475 or g.23531.CDS.4475.

Steroid metabolism
- 3beta-hydroxyandrost-5-en-17-one 3-sulfate(1-) + Water => 3beta-hydroxyandrost-5-en-17-one + proton + sulfate in the cytosol. Steryl-Sulfatase (EC 3.1.6.2), encoded by g.23531.CDS.3968.

CoA catabolism
- N-[(R)-pantothenoyl]-L-cysteinate + ATP <=> N-((R)-4-Phosphopantothenoyl)-L-cysteine + ADP + proton in the cytosol. ATP:Pantothenate 4-Phosphotransferase (EC 2.7.1.33), encoded by g.23531.CDS.69.